Organism: Sphingobium lactosutens DS20. Proteins placed by automatic annotation (unreviewed entries).

Sub-pathway: IMP from 5-formamido-1-(5-phospho-D-ribosyl)imidazole-4-carboxamide
Step 1 of 1: IMP cyclohydrolase (EC 3.5.4.10); phosphoribosylaminoimidazolecarboxamide formyltransferase (EC 2.1.2.3). Genes: purH (RLDS_12820, T0HQY7)
  IMP + H2O = 5-formamido-1-(5-phospho-D-ribosyl)imidazole-4-carboxamide [RHEA:18445]
  (6R)-10-formyltetrahydrofolate + 5-amino-1-(5-phospho-beta-D-ribosyl)imidazole-4-carboxamide = 5-formamido-1-(5-phospho-D-ribosyl)imidazole-4-carboxamide + (6S)-5,6,7,8-tetrahydrofolate [RHEA:22192]

Sub-pathway: N(1)-(5-phospho-D-ribosyl)glycinamide from 5-phospho-alpha-D-ribose 1-diphosphate
Step 1 of 2: amidophosphoribosyltransferase (EC 2.4.2.14). Genes: purF (RLDS_09720, T0HUZ5)
  5-phospho-beta-D-ribosylamine + L-glutamate + diphosphate = 5-phospho-alpha-D-ribose 1-diphosphate + L-glutamine + H2O [RHEA:14905]
Step 2 of 2: phosphoribosylamine--glycine ligase (EC 6.3.4.13). Genes: purD (RLDS_14045, T0IWF9)
  5-phospho-beta-D-ribosylamine + glycine + ATP = N(1)-(5-phospho-beta-D-ribosyl)glycinamide + ADP + phosphate + H(+) [RHEA:17453]

Sub-pathway: N(2)-formyl-N(1)-(5-phospho-D-ribosyl)glycinamide from N(1)-(5-phospho-D-ribosyl)glycinamide (10-formyl THF route)
Step 1 of 1: phosphoribosylglycinamide formyltransferase 1 (EC 2.1.2.2). Genes: purN (RLDS_11165, T0HTL0)
  N(1)-(5-phospho-beta-D-ribosyl)glycinamide + (6R)-10-formyltetrahydrofolate = N(2)-formyl-N(1)-(5-phospho-beta-D-ribosyl)glycinamide + (6S)-5,6,7,8-tetrahydrofolate + H(+) [RHEA:15053]

Sub-pathway: 5-amino-1-(5-phospho-D-ribosyl)imidazole from N(2)-formyl-N(1)-(5-phospho-D-ribosyl)glycinamide
Step 1 of 2: phosphoribosylformylglycinamidine synthase (EC 6.3.5.3). Genes: purL (RLDS_08140, T0HW60), purS (RLDS_02980, T0J271)
  N(2)-formyl-N(1)-(5-phospho-beta-D-ribosyl)glycinamide + L-glutamine + ATP + H2O = 2-formamido-N(1)-(5-O-phospho-beta-D-ribosyl)acetamidine + L-glutamate + ADP + phosphate + H(+) [RHEA:17129]
Step 1 of 2: phosphoribosylformylglycinamidine synthase (EC 6.3.5.3); glutaminase (EC 3.5.1.2). Genes: purQ (RLDS_02975, T0J8B6)
  N(2)-formyl-N(1)-(5-phospho-beta-D-ribosyl)glycinamide + L-glutamine + ATP + H2O = 2-formamido-N(1)-(5-O-phospho-beta-D-ribosyl)acetamidine + L-glutamate + ADP + phosphate + H(+) [RHEA:17129]
  L-glutamine + H2O = L-glutamate + NH4(+) [RHEA:15889]
Step 2 of 2: phosphoribosylformylglycinamidine cyclo-ligase (EC 6.3.3.1). Genes: purM (RLDS_11170, T0J0H9)
  2-formamido-N(1)-(5-O-phospho-beta-D-ribosyl)acetamidine + ATP = 5-amino-1-(5-phospho-beta-D-ribosyl)imidazole + ADP + phosphate + H(+) [RHEA:23032]

Sub-pathway: 5-amino-1-(5-phospho-D-ribosyl)imidazole-4-carboxylate from 5-amino-1-(5-phospho-D-ribosyl)imidazole (N5-CAIR route)
Step 1 of 2: 5-(carboxyamino)imidazole ribonucleotide synthase (EC 6.3.4.18). Genes: purK (RLDS_03015, T0HYU9)
  5-amino-1-(5-phospho-beta-D-ribosyl)imidazole + hydrogencarbonate + ATP = 5-carboxyamino-1-(5-phospho-D-ribosyl)imidazole + ADP + phosphate + 2 H(+) [RHEA:19317]
Step 2 of 2: 5-(carboxyamino)imidazole ribonucleotide mutase (EC 5.4.99.18). Genes: purE (RLDS_03010, T0HPD4)
  5-carboxyamino-1-(5-phospho-D-ribosyl)imidazole + H(+) = 5-amino-1-(5-phospho-D-ribosyl)imidazole-4-carboxylate [RHEA:13193]

Sub-pathway: 5-amino-1-(5-phospho-D-ribosyl)imidazole-4-carboxamide from 5-amino-1-(5-phospho-D-ribosyl)imidazole-4-carboxylate
Step 1 of 2: phosphoribosylaminoimidazolesuccinocarboxamide synthase (EC 6.3.2.6). Genes: purC (RLDS_04515, T0HVH3)
  5-amino-1-(5-phospho-D-ribosyl)imidazole-4-carboxylate + L-aspartate + ATP = (2S)-2-[5-amino-1-(5-phospho-beta-D-ribosyl)imidazole-4-carboxamido]succinate + ADP + phosphate + 2 H(+) [RHEA:22628]
Step 2 of 2: adenylosuccinate lyase (EC 4.3.2.2). Genes: RLDS_23900 (T0H541)
  N(6)-(1,2-dicarboxyethyl)-AMP = fumarate + AMP [RHEA:16853]
  (2S)-2-[5-amino-1-(5-phospho-beta-D-ribosyl)imidazole-4-carboxamido]succinate = 5-amino-1-(5-phospho-beta-D-ribosyl)imidazole-4-carboxamide + fumarate [RHEA:23920]

Sub-pathway: formate from 10-formyl-5,6,7,8-tetrahydrofolate
Step 1 of 1: formyltetrahydrofolate deformylase (EC 3.5.1.10). Genes: purU (RLDS_16750, T0HK67)
  (6R)-10-formyltetrahydrofolate + H2O = (6S)-5,6,7,8-tetrahydrofolate + formate + H(+) [RHEA:19833]

Pathway: IMP biosynthesis via de novo pathway (purine metabolism) in Sphingobium lactosutens DS20.
